Organism: Homo sapiens
Evidence: text mining, prediction, high-throughput screens or automatic expansion of pathway diagrams; not curated as such by hand

Text-mined or predicted regulation:
Transcription factors without a cited paper, each regulates transcription of [this gene product]: CEBPA, CTCF, EGR1, FOS, GATA3, HNF4A, MITF, STAT1, TFAP2C [PAZAR, DoRothEA confidence D]; FOXA1 [ARACNe-GTEx, PAZAR, DoRothEA confidence D]; ZC3H8 [ReMap, DoRothEA confidence D]

Target: SYT17
Identifier: Q9BSW7
Protein name: Synaptotagmin-17